2259134.3 (emmamglass/PATHGENN): Glycolysis / Gluconeogenesis
Organism: Sutterella megalosphaeroides
21 reactions and 23 genes.
The model file names no subsystems; reactions are grouped by the subsystem or pathway that their identifiers have in BiGG, VMH, KEGG or MetaCyc, so a group may be only a fragment of its pathway.
The model names genes by KEGG entries, such as salx:SALLE_v1c03860. These are probably homologs, not this organism's own genes.

- Glucose-1-phosphate <=> D-glucose-6-phosphate in the cytosol. Phosphoglucomutase (EC 5.4.2.2, 5.4.2.5), encoded by salx:SALLE_v1c03860 or sutt:SUTMEG_00480.
- D-glucose-6-phosphate <=> beta-D-Glucose 6-phosphate in the cytosol. Glucose-6-Phosphate Isomerase (EC 5.1.3.15, 5.3.1.9), encoded by sutt:SUTMEG_00470 or psuw:WQ53_08320.
- beta-D-Glucose 6-phosphate <=> D-fructose-6-phosphate in the cytosol. Glucose-6-Phosphate Isomerase (EC 5.3.1.9), encoded by sutt:SUTMEG_00470.
- 1,6-di-O-phosphonato-beta-D-fructofuranose <=> Glycerone-phosphate + Glyceraldehyde3-phosphate in the cytosol. 1,6-Diphosphofructose aldolase (EC 4.1.2.13), encoded by sutt:SUTMEG_20470.
- Glyceraldehyde3-phosphate <=> Glycerone-phosphate in the cytosol. Triosephosphate Isomerase (EC 5.3.1.1), encoded by sutt:SUTMEG_18760.
- NAD + Phosphate + Glyceraldehyde3-phosphate <=> NADH + H+ + 1,3-Bisphospho-D-glycerate in the cytosol. 3-phosphoglyceraldehyde dehydrogenase (EC 1.2.1.12, 1.2.1.59), encoded by sutt:SUTMEG_04430.
- 3-Phosphoglycerate + ATP <=> 1,3-Bisphospho-D-glycerate + ADP in the cytosol. 3-PGK (EC 2.7.2.3), encoded by sutt:SUTMEG_04440.
- Protein N-pros-phosphohistidine + ALPHA-D-GLUCOSE <=> Protein histidine + 6-O-phosphonato-alpha-D-glucopyranose in the cytosol. Protein-N(pai)-phosphohistidine:sugar N(pai)-phosphotransferase (EC 2.7.1.69), encoded by rpy:Y013_08670.
- Salicin + Protein N-pros-phosphohistidine <=> Salicin-6P + Protein histidine in the cytosol. Protein-N(pai)-phosphohistidine:sugar N(pai)-phosphotransferase (EC 2.7.1.69), encoded by rpy:Y013_08670.
- Ursin + Protein N-pros-phosphohistidine <=> Arbutin-6P + Protein histidine in the cytosol. Protein-N(pai)-phosphohistidine:sugar N(pai)-phosphotransferase (EC 2.7.1.69), encoded by rpy:Y013_08670.
- 6-O-phosphonato-alpha-D-glucopyranose <=> 6-O-phosphonato-beta-D-fructofuranose in the cytosol. RXN-6182 (EC 5.3.1.9), encoded by sutt:SUTMEG_00470.
- H2O + 1,6-di-O-phosphonato-beta-D-fructofuranose <=> Phosphate + 6-O-phosphonato-beta-D-fructofuranose in the cytosol. D-fructose 1,6-diphosphatase (EC 3.1.3.11), encoded by sutt:SUTMEG_20680.
- L-Lactate + NAD <=> NADH + Pyruvate + H+ in the cytosol. (S)-Lactate:NAD+ oxidoreductase (EC 1.1.1.27), encoded by bpar:BN117_4125.
- Pyruvate + TPP + H+ => CO2 + 2-Hydroxyethyl-ThPP in the cytosol. pyruvate dehydrogenase E1 component alpha subunit (EC 1.2.4.1, 2.2.1.6, 4.1.1.1), encoded by rub:GBA63_11955.
- CoA + Pyruvate + 2 Oxidizedferredoxin <=> CO2 + Acetyl-CoA + H+ + 2 Reducedferredoxin in the cytosol. pyruvate synthase (EC 1.2.7.-, 1.2.7.1), encoded by sutt:SUTMEG_02540 or sutt:SUTMEG_02550 or sutt:SUTMEG_02560.
- ATP + CoA + Acetate <=> ADP + Phosphate + Acetyl-CoA in the cytosol. Acetate--Coa Ligase (Adp-Forming) (EC 6.2.1.13), encoded by tgy:X802_06065 or mez:Mtc_1391.
- Ethanol + NAD <=> NADH + H+ + Acetaldehyde in the cytosol. ALCOHOL-DEHYDROG-RXN (EC 1.1.1.1, 1.1.1.71), encoded by bpw:WESB_2104 or abut:Ami103574_05030.
- Acetaldehyde + H2O + NAD <=> Acetate + NADH + 2 H+ in the cytosol. Aldehyde Dehydrogenase, Putative (Aldh) (EC 1.2.1.3, 1.2.1.5), encoded by sutt:SUTMEG_12740.
- Pyrroloquinoline-quinone + Ethanol => Acetaldehyde + PQQH2 in the cytosol. Ethanol:Cytochrome C Oxidoreductase (EC 1.1.2.8), encoded by rbh:B4966_08200.
- 3-Phosphoglycerate <=> 2-Phospho-D-glycerate in the cytosol. 2-Phospho-D-glycerate 2,3-phosphomutase (EC 5.4.2.1, 5.4.2.11, 5.4.2.12), encoded by sutt:SUTMEG_16210.
- 2-Phospho-D-glycerate <=> Phosphoenolpyruvate + H2O in the cytosol. 14-3-2-protein (EC 4.2.1.11), encoded by sutt:SUTMEG_06270.

Genes: salx:SALLE_v1c03860, sutt:SUTMEG_00480, sutt:SUTMEG_12740, sutt:SUTMEG_06270, sutt:SUTMEG_20470, rpy:Y013_08670, bpar:BN117_4125, rub:GBA63_11955, sutt:SUTMEG_04440, tgy:X802_06065, mez:Mtc_1391, sutt:SUTMEG_02540, sutt:SUTMEG_02550, sutt:SUTMEG_02560, bpw:WESB_2104, abut:Ami103574_05030, sutt:SUTMEG_00470, psuw:WQ53_08320, rbh:B4966_08200, sutt:SUTMEG_18760, sutt:SUTMEG_16210, sutt:SUTMEG_20680, sutt:SUTMEG_04430